Organism: Pseudorhizobium banfieldiae. Proteins placed by automatic annotation (unreviewed entries).

Other members. Genes: punA (NT26_4169, L0NM57)

Pathway: purine nucleoside salvage (purine metabolism) in Pseudorhizobium banfieldiae.
